LPS core biosynthesis in Thioclava dalianensis

Class: Bacterial outer membrane biogenesis. Proteins placed by automatic annotation (unreviewed entries).

Member: lipid IVA 3-deoxy-D-manno-octulosonic acid transferase (EC 2.4.99.12). Genes: DL1_02380 (A0A074TL28), DL1_06130 (A0A074U2Y8)
  lipid IVA (E. coli) + CMP-3-deoxy-beta-D-manno-octulosonate = alpha-Kdo-(2->6)-lipid IVA (E. coli) + CMP + H(+) [RHEA:28066]
